Organism: Yoonia tamlensis. Proteins placed by automatic annotation (unreviewed entries).

Member: phosphatidylglycerol--prolipoprotein diacylglyceryl transferase (EC 2.5.1.145). Genes: lgt (SAMN04488005_0704, A0A1I6FXT3)
  L-cysteinyl-[prolipoprotein] + a 1,2-diacyl-sn-glycero-3-phospho-(1'-sn-glycerol) = an S-1,2-diacyl-sn-glyceryl-L-cysteinyl-[prolipoprotein] + sn-glycerol 1-phosphate + H(+) [RHEA:56712]

Pathway: lipoprotein biosynthesis (diacylglyceryl transfer) (protein modification) in Yoonia tamlensis.
